# Cell cycle organisation > organelle division > plastid division > FtsZ ring placement > MinD-interacting factor (MCD1)

Organism: Triticum turgidum
Source: MapMan bin assignment (PLAZA 5.0)

Genes assigned to this bin (2):
- TRITD2Av1G258160
- TRITD2Bv1G220510

Identifier: 13.6.1.2.2
Parent bin: Cell cycle organisation > organelle division > plastid division > FtsZ ring placement
